One subsystem of AGORA2 Providencia rettgeri Dmel1, a genome-scale metabolic model of Providencia rettgeri Dmel1, version 2.01: 11 reactions and 9 genes.
Reactions are grouped by the subsystem they have in other AGORA2 strains.

- 3-methyl-2-oxobutanoate + Water + 5,10-Methylenetetrahydrofolate → 2-Dehydropantoate + 5,6,7,8-Tetrahydrofolate in the cytoplasm. 3-methyl-2-oxobutanoate hydroxymethyltransferase (EC 2.1.2.11), encoded by 1141663.3.3452.peg.
- 2-Dehydropantoate + proton + Nicotinamide adenine dinucleotide phosphate - reduced → Nicotinamide adenine dinucleotide phosphate + (R)-Pantoate in the cytoplasm. 2-dehydropantoate 2-reductase (EC 1.1.1.169), encoded by 1141663.3.3761.peg.
- beta-alanine + ATP + (R)-Pantoate → AMP + proton + (R)-Pantothenate + Diphosphate in the cytoplasm. pantothenate synthase (EC 6.3.2.1), encoded by 1141663.3.3453.peg.
- ATP + (R)-Pantothenate → D-4-Phosphopantothenate + ADP + proton in the cytoplasm. Pantothenate Kinase (EC 2.7.1.33), no gene assigned.
- D-4-Phosphopantothenate + ATP + L-cysteine → N-((R)-4-Phosphopantothenoyl)-L-cysteine + AMP + proton + Diphosphate in the cytoplasm. Phosphopantothenate-Cysteine Ligase (EC 6.3.2.-, 6.3.2.5), encoded by OOC_RS02085.
- N-((R)-4-Phosphopantothenoyl)-L-cysteine + proton → Carbon dioxide + Pantetheine 4-phosphate in the cytoplasm. Phosphopantothenoylcysteine Decarboxylase (EC 4.1.1.36), encoded by 1141663.3.449.peg.
- ATP + proton + Pantetheine 4-phosphate → Dephospho-CoA + Diphosphate in the cytoplasm. Phosphopantetheine Adenylyltransferase (Ec 2.7.7.3), encoded by 1141663.3.461_15.peg.
- ATP + Dephospho-CoA → ADP + Coenzyme A + proton in the cytoplasm. Dephospho Coenzyme A Kinase (EC 2.7.1.24), encoded by 1141663.3.3224_12.peg.
- D-4-Phosphopantothenate + CTP + L-cysteine → N-((R)-4-Phosphopantothenoyl)-L-cysteine + CMP + proton + Diphosphate in the cytoplasm. (R)-4-Phosphopantothenate:L-Cysteine Ligase Ec:6.3.2.5, encoded by 1141663.3.449.peg.
- apoprotein + Coenzyme A → acyl carrier protein + proton + adenosine 3,5-bismonophosphate(4-) in the cytoplasm. acyl-carrier protein synthase (EC 2.7.8.7), encoded by OOC_RS14665.
- acyl carrier protein + Water → apoprotein + proton + Pantetheine 4-phosphate in the cytoplasm. [acyl-carrier-protein] phosphodiesterase (EC 3.1.4.14), encoded by OOC_RS18045.

Subsystem: CoA synthesis